EMBL GEMs Leptospira weilii serovar Topaz str LT2116: Glycerophospholipid metabolism
Organism: Leptospira weilii serovar Topaz str LT2116
119 reactions and 17 genes.
The model file names no subsystems; reactions are grouped by the subsystem or pathway that their identifiers have in BiGG, VMH, KEGG or MetaCyc, so a group may be only a fragment of its pathway.

- 2-Acyl-sn-glycero-3-phosphoglycerol (n-C16:1) + ATP + Hexadecenoate (n-C16:1) => AMP + Phosphatidylglycerol (dihexadec-9-enoyl, n-C16:1) + Diphosphate in the cytosol. 2-acyl-glycerophospho-glycerol acyltransferase (n-C16:1), no gene assigned.
- Dodecanoyl-ACP (n-C12:0ACP) + H+ + Phosphate => Acyl carrier protein + Dodecanoly-phosphate (n-C12:0) in the cytosol. Acyl-(acyl carrier protein):phosphate acyltransferase (C12:0), encoded by plsX.
- Dodecanoly-phosphate (n-C12:0) + Glycerol 3-phosphate => 1-dodecanoyl-sn-glycerol 3-phosphate + H+ + Phosphate in the cytosol. Acyl-phosphate:glycerol-3-phosphate acyltransferase (C12:0), encoded by WP_004505180.1.
- 1-dodecanoyl-sn-glycerol 3-phosphate + Dodecanoyl-ACP (n-C12:0ACP) => Acyl carrier protein + 1,2-didodecanoyl-sn-glycerol 3-phosphate in the cytosol. 1-tetradecanoyl-sn-glycerol 3-phosphate O-acyltransferase (n-C12:0) (EC 2.3.1.51), encoded by WP_004505709.1 or WP_004508009.1.
- CTP + H+ + 1,2-didodecanoyl-sn-glycerol 3-phosphate => CDP-1,2-didodecanoylglycerol + Diphosphate in the cytosol. CDP-diacylglycerol synthetase (n-C12:0) (EC 2.7.7.41), encoded by WP_004507799.1.
- CDP-1,2-didodecanoylglycerol + Glycerol 3-phosphate => CMP + H+ + Phosphatidylglycerophosphate (didodecanoyl, n-C12:0) in the cytosol. Phosphatidylglycerol synthase (n-C12:0) (EC 2.7.8.5), encoded by WP_004504765.1 or WP_004506058.1.
- H2O + Phosphatidylglycerophosphate (didodecanoyl, n-C12:0) => Phosphatidylglycerol (didodecanoyl, n-C12:0) + Phosphate in the cytosol. Phosphatidylglycerol phosphate phosphatase (n-C14:0) (EC 3.1.3.27), no gene assigned.
- CDP-1,2-didodecanoylglycerol + L-Serine => CMP + H+ + Phosphatidylserine (didodecanoyl, n-C12:0) in the cytosol. Phosphatidylserine syntase (n-C12:0) (EC 2.7.8.8), encoded by WP_004505165.1.
- H+ + Phosphatidylserine (didodecanoyl, n-C12:0) => CO2 + Phosphatidylethanolamine (didodecanoyl, n-C12:0) in the cytosol. Phosphatidylserine decarboxylase (n-C12:0) (EC 4.1.1.65), encoded by WP_036092090.1.
- H+ + Myristoyl-ACP (n-C14:0ACP) + Phosphate => Acyl carrier protein + Tetradecanoyl-phosphate (n-C14:0) in the cytosol. Acyl-(acyl carrier protein):phosphate acyltransferase (C14:0), encoded by plsX.
- Glycerol 3-phosphate + Tetradecanoyl-phosphate (n-C14:0) => 1-tetradecanoyl-sn-glycerol 3-phosphate + H+ + Phosphate in the cytosol. Acyl-phosphate:glycerol-3-phosphate acyltransferase (C14:0), encoded by WP_004505180.1.
- 1-tetradecanoyl-sn-glycerol 3-phosphate + Myristoyl-ACP (n-C14:0ACP) => Acyl carrier protein + 1,2-ditetradecanoyl-sn-glycerol 3-phosphate in the cytosol. 1-tetradecanoyl-sn-glycerol 3-phosphate O-acyltransferase (n-C14:0) (EC 2.3.1.51), encoded by WP_004505709.1 or WP_004508009.1.
- CTP + H+ + 1,2-ditetradecanoyl-sn-glycerol 3-phosphate => CDP-1,2-ditetradecanoylglycerol + Diphosphate in the cytosol. CDP-diacylglycerol synthetase (n-C14:0) (EC 2.7.7.41), encoded by WP_004507799.1.
- CDP-1,2-ditetradecanoylglycerol + Glycerol 3-phosphate => CMP + H+ + Phosphatidylglycerophosphate (ditetradecanoyl, n-C14:0) in the cytosol. Phosphatidylglycerol synthase (n-C14:0), encoded by WP_004504765.1 or WP_004506058.1.
- H2O + Phosphatidylglycerophosphate (ditetradecanoyl, n-C14:0) => Phosphatidylglycerol (ditetradecanoyl, n-C14:0) + Phosphate in the cytosol. Phosphatidylglycerol phosphate phosphatase (n-C14:0), no gene assigned.
- CDP-1,2-ditetradecanoylglycerol + L-Serine => CMP + H+ + Phosphatidylserine (ditetradecanoyl, n-C14:0) in the cytosol. Phosphatidylserine syntase (n-C14:0), encoded by WP_004505165.1.
- H+ + Phosphatidylserine (ditetradecanoyl, n-C14:0) => CO2 + Phosphatidylethanolamine (ditetradecanoyl, n-C14:0) in the cytosol. Phosphatidylserine decarboxylase (n-C14:0), encoded by WP_036092090.1.
- H2O + Tetradecanoyl-phosphate (n-C14:0) => 2 H+ + Phosphate + Tetradecanoate (n-C14:0) in the cytosol. Acylphosphatase (C14:0), encoded by WP_002748226.1.
- H+ + Phosphate + Cis-tetradec-7-enoyl-[acyl-carrier protein] (n-C14:1) => Acyl carrier protein + Tetradecanoyl-phosphate (n-C14:1) in the cytosol. Acyl-(acyl carrier protein):phosphate acyltransferase (C14:1), encoded by plsX.
- Glycerol 3-phosphate + Tetradecanoyl-phosphate (n-C14:1) => 1-tetradec-7-enoyl-sn-glycerol 3-phosphate + H+ + Phosphate in the cytosol. Acyl-phosphate:glycerol-3-phosphate acyltransferase (C14:1), encoded by WP_004505180.1.
- 1-tetradec-7-enoyl-sn-glycerol 3-phosphate + Cis-tetradec-7-enoyl-[acyl-carrier protein] (n-C14:1) => Acyl carrier protein + 1,2-ditetradec-7-enoyl-sn-glycerol 3-phosphate in the cytosol. 1-tetradec-7-enoyl-sn-glycerol 3-phosphate O-acyltransferase (n-C14:1) (EC 2.3.1.51), encoded by WP_004505709.1.
- CTP + H+ + 1,2-ditetradec-7-enoyl-sn-glycerol 3-phosphate => CDP-1,2-ditetradec-7-enoylglycerol + Diphosphate in the cytosol. CDP-diacylglycerol synthetase (n-C14:1) (EC 2.7.7.41), encoded by WP_004507799.1.
- CDP-1,2-ditetradec-7-enoylglycerol + Glycerol 3-phosphate => CMP + H+ + Phosphatidylglycerophosphate (ditetradec-7-enoyl, n-C14:1) in the cytosol. Phosphatidylglycerol synthase (n-C14:1), encoded by WP_004504765.1 or WP_004506058.1.
- H2O + Phosphatidylglycerophosphate (ditetradec-7-enoyl, n-C14:1) => Phosphatidylglycerol (ditetradec-7-enoyl, n-C14:1) + Phosphate in the cytosol. Phosphatidylglycerol phosphate phosphatase (n-C14:1), no gene assigned.
- CDP-1,2-ditetradec-7-enoylglycerol + L-Serine => CMP + H+ + Phosphatidylserine (ditetradec-7-enoyl, n-C14:1) in the cytosol. Phosphatidylserine syntase (n-C14:1), no gene assigned.
- H+ + Phosphatidylserine (ditetradec-7-enoyl, n-C14:1) => CO2 + Phosphatidylethanolamine (ditetradec-7-enoyl, n-C14:1) in the cytosol. Phosphatidylserine decarboxylase (n-C14:1), encoded by WP_036092090.1.
- H2O + Tetradecanoyl-phosphate (n-C14:1) => 2 H+ + Phosphate + Tetradecenoate (n-C14:1) in the cytosol. Acylphosphatase (C14:1), encoded by WP_002748226.1.
- H+ + Palmitoyl-ACP (n-C16:0ACP) + Phosphate => Acyl carrier protein + Hexadecanoyl-phosphate (n-C16:0) in the cytosol. Acyl-(acyl carrier protein):phosphate acyltransferase (C16:0), encoded by plsX.
- Glycerol 3-phosphate + Hexadecanoyl-phosphate (n-C16:0) => 1-hexadecanoyl-sn-glycerol 3-phosphate + H+ + Phosphate in the cytosol. Acyl-phosphate:glycerol-3-phosphate acyltransferase (C16:0), encoded by WP_004505180.1.
- 1-hexadecanoyl-sn-glycerol 3-phosphate + Palmitoyl-ACP (n-C16:0ACP) => Acyl carrier protein + 1,2-dihexadecanoyl-sn-glycerol 3-phosphate in the cytosol. 1-hexadecanoyl-sn-glycerol 3-phosphate O-acyltransferase (n-C16:0) (EC 2.3.1.51), encoded by WP_004505709.1 or WP_004508009.1 or WP_036092365.1.
- CTP + H+ + 1,2-dihexadecanoyl-sn-glycerol 3-phosphate => CDP-1,2-dihexadecanoylglycerol + Diphosphate in the cytosol. CDP-diacylglycerol synthetase (n-C16:0) (EC 2.7.7.41), encoded by WP_004507799.1.
- CDP-1,2-dihexadecanoylglycerol + Glycerol 3-phosphate => CMP + H+ + Phosphatidylglycerophosphate (dihexadecanoyl, n-C16:0) in the cytosol. Phosphatidylglycerol synthase (n-C16:0) (EC 2.7.8.5), encoded by WP_004504765.1 or WP_004506058.1.
- H2O + Phosphatidylglycerophosphate (dihexadecanoyl, n-C16:0) => Phosphatidylglycerol (dihexadecanoyl, n-C16:0) + Phosphate in the cytosol. Phosphatidylglycerol phosphate phosphatase (n-C16:0) (EC 3.1.3.27), no gene assigned.
- CDP-1,2-dihexadecanoylglycerol + L-Serine => CMP + H+ + Phosphatidylserine (dihexadecanoyl, n-C16:0) in the cytosol. Phosphatidylserine syntase (n-C16:0) (EC 2.7.8.8), encoded by WP_004505165.1.
- H+ + Phosphatidylserine (dihexadecanoyl, n-C16:0) => CO2 + Phosphatidylethanolamine (dihexadecanoyl, n-C16:0) in the cytosol. Phosphatidylserine decarboxylase (n-C16:0) (EC 4.1.1.65), encoded by WP_036092090.1.
- H2O + Hexadecanoyl-phosphate (n-C16:0) => 2 H+ + Hexadecanoate (n-C16:0) + Phosphate in the cytosol. Acylphosphatase (C16:0), encoded by WP_002748226.1.
- H+ + Cis-hexadec-9-enoyl-[acyl-carrier protein] (n-C16:1) + Phosphate => Acyl carrier protein + Hexadecanoyl-phosphate (n-C16:1) in the cytosol. Acyl-(acyl carrier protein):phosphate acyltransferase (C16:1), encoded by plsX.
- Glycerol 3-phosphate + Hexadecanoyl-phosphate (n-C16:1) => 1-hexadec-9-enoyl-sn-glycerol 3-phosphate + H+ + Phosphate in the cytosol. Acyl-phosphate:glycerol-3-phosphate acyltransferase (C16:1), encoded by WP_004505180.1.
- 1-hexadec-9-enoyl-sn-glycerol 3-phosphate + Cis-hexadec-9-enoyl-[acyl-carrier protein] (n-C16:1) => Acyl carrier protein + 1,2-dihexadec-9-enoyl-sn-glycerol 3-phosphate in the cytosol. 1-hexadec-7-enoyl-sn-glycerol 3-phosphate O-acyltransferase (n-C16:1) (EC 2.3.1.51), encoded by WP_004505709.1 or WP_004508009.1.
- CTP + H+ + 1,2-dihexadec-9-enoyl-sn-glycerol 3-phosphate => CDP-1,2-dihexadec-9-enoylglycerol + Diphosphate in the cytosol. CDP-diacylglycerol synthetase (n-C16:1) (EC 2.7.7.41), encoded by WP_004507799.1.
- CDP-1,2-dihexadec-9-enoylglycerol + Glycerol 3-phosphate => CMP + H+ + Phosphatidylglycerophosphate (dihexadec-9-enoyl, n-C16:1) in the cytosol. Phosphatidylglycerol synthase (n-C16:1) (EC 2.7.8.5), encoded by WP_004504765.1 or WP_004506058.1.
- CDP-1,2-dihexadec-9-enoylglycerol + L-Serine => CMP + H+ + Phosphatidylserine (dihexadec-9-enoyl, n-C16:1) in the cytosol. Phosphatidylserine syntase (n-C16:1) (EC 2.7.8.8), encoded by WP_004505165.1.
- H+ + Phosphatidylserine (dihexadec-9-enoyl, n-C16:1) => CO2 + Phosphatidylethanolamine (dihexadec-9enoyl, n-C16:1) in the cytosol. Phosphatidylserine decarboxylase (n-C16:1) (EC 4.1.1.65), encoded by WP_036092090.1.
- H+ + Octadecanoyl-ACP (n-C18:0ACP) + Phosphate => Acyl carrier protein + Octadecanoyl-phosphate (n-C18:0) in the cytosol. Acyl-(acyl carrier protein):phosphate acyltransferase (C18:0), encoded by plsX.
- Glycerol 3-phosphate + Octadecanoyl-phosphate (n-C18:0) => 1-octadecanoyl-sn-glycerol 3-phosphate + H+ + Phosphate in the cytosol. Acyl-phosphate:glycerol-3-phosphate acyltransferase (C18:0), encoded by WP_004505180.1.
- 1-octadecanoyl-sn-glycerol 3-phosphate + Octadecanoyl-ACP (n-C18:0ACP) => Acyl carrier protein + 1,2-dioctadecanoyl-sn-glycerol 3-phosphate in the cytosol. 1-octadecanoyl-sn-glycerol 3-phosphate O-acyltransferase (n-C18:0) (EC 2.3.1.51), encoded by WP_004505709.1 or WP_004508009.1.
- CTP + H+ + 1,2-dioctadecanoyl-sn-glycerol 3-phosphate => CDP-1,2-dioctadecanoylglycerol + Diphosphate in the cytosol. CDP-diacylglycerol synthetase (n-C18:0) (EC 2.7.7.41), encoded by WP_004507799.1.
- CDP-1,2-dioctadecanoylglycerol + Glycerol 3-phosphate => CMP + H+ + Phosphatidylglycerophosphate (dioctadecanoyl, n-C18:0) in the cytosol. Phosphatidylglycerol synthase (n-C18:0) (EC 2.7.8.5), encoded by WP_004504765.1 or WP_004506058.1.
- CDP-1,2-dioctadecanoylglycerol + L-Serine => CMP + H+ + Phosphatidylserine (dioctadecanoyl, n-C18:0) in the cytosol. Phosphatidylserine syntase (n-C18:0) (EC 2.7.8.8), encoded by WP_004505165.1.
- H+ + Phosphatidylserine (dioctadecanoyl, n-C18:0) => CO2 + Phosphatidylethanolamine (dioctadecanoyl, n-C18:0) in the cytosol. Phosphatidylserine decarboxylase (n-C18:0) (EC 4.1.1.65), encoded by WP_036092090.1.
- H+ + Cis-octadec-11-enoyl-[acyl-carrier protein] (n-C18:1) + Phosphate => Acyl carrier protein + Octadecanoyl-phosphate (n-C18:1) in the cytosol. Acyl-(acyl carrier protein):phosphate acyltransferase (C18:1), encoded by plsX.
- Glycerol 3-phosphate + Octadecanoyl-phosphate (n-C18:1) => 1-octadec-11-enoyl-sn-glycerol 3-phosphate + H+ + Phosphate in the cytosol. Acyl-phosphate:glycerol-3-phosphate acyltransferase (C18:1), encoded by WP_004505180.1.
- 1-octadec-11-enoyl-sn-glycerol 3-phosphate + Cis-octadec-11-enoyl-[acyl-carrier protein] (n-C18:1) => Acyl carrier protein + 1,2-dioctadec-11-enoyl-sn-glycerol 3-phosphate in the cytosol. 1-octadec-7-enoyl-sn-glycerol 3-phosphate O-acyltransferase (n-C18:1) (EC 2.3.1.51), encoded by WP_004505709.1 or WP_004508009.1.
- CTP + H+ + 1,2-dioctadec-11-enoyl-sn-glycerol 3-phosphate => CDP-1,2-dioctadec-11-enoylglycerol + Diphosphate in the cytosol. CDP-diacylglycerol synthetase (n-C18:1) (EC 2.7.7.41), encoded by WP_004507799.1.
- CDP-1,2-dioctadec-11-enoylglycerol + Glycerol 3-phosphate => CMP + H+ + Phosphatidylglycerophosphate (dioctadec-11-enoyl, n-C18:1) in the cytosol. Phosphatidylglycerol synthase (n-C18:1) (EC 2.7.8.5), encoded by WP_004504765.1 or WP_004506058.1.
- H2O + Phosphatidylglycerophosphate (dioctadec-11-enoyl, n-C18:1) => Phosphatidylglycerol (dioctadec-11-enoyl, n-C18:1) + Phosphate in the cytosol. Phosphatidylglycerol phosphate phosphatase (n-C18:1) (EC 3.1.3.27), no gene assigned.
- CDP-1,2-dioctadec-11-enoylglycerol + L-Serine => CMP + H+ + Phosphatidylserine (dioctadec-11-enoyl, n-C18:1) in the cytosol. Phosphatidylserine syntase (n-C18:1) (EC 2.7.8.8), encoded by WP_004505165.1.
- H+ + Phosphatidylserine (dioctadec-11-enoyl, n-C18:1) => CO2 + Phosphatidylethanolamine (dioctadec-11-enoyl, n-C18:1) in the cytosol. Phosphatidylserine decarboxylase (n-C18:1) (EC 4.1.1.65), encoded by WP_036092090.1.
- Glycerophosphoglycerol + H2O => Glycerol + Glycerol 3-phosphate + H+ in the cytosol. Glycerophosphodiester phosphodiesterase (Glycerophosphoglycerol) (EC 3.1.4.46), encoded by WP_004506768.1 or WP_004507002.1.
- Dodecanoyl-ACP (n-C12:0ACP) + Glycerol 3-phosphate => 1-dodecanoyl-sn-glycerol 3-phosphate + Acyl carrier protein in the cytosol. Glycerol-3-phosphate acyltransferase (C12:0) (EC 2.3.1.15), encoded by plsX.
- Glycerol 3-phosphate + Myristoyl-ACP (n-C14:0ACP) => 1-tetradecanoyl-sn-glycerol 3-phosphate + Acyl carrier protein in the cytosol. Glycerol-3-phosphate acyltransferase (C14:0) (EC 2.3.1.15), encoded by plsX.
- Glycerol 3-phosphate + Palmitoyl-ACP (n-C16:0ACP) => 1-hexadecanoyl-sn-glycerol 3-phosphate + Acyl carrier protein in the cytosol. Glycerol-3-phosphate acyltransferase (C16:0) (EC 2.3.1.15), encoded by plsX.
- Glycerol 3-phosphate + Cis-hexadec-9-enoyl-[acyl-carrier protein] (n-C16:1) => 1-hexadec-9-enoyl-sn-glycerol 3-phosphate + Acyl carrier protein in the cytosol. Glycerol-3-phosphate acyltransferase (C16:1) (EC 2.3.1.15), encoded by plsX.
- Glycerol 3-phosphate + Octadecanoyl-ACP (n-C18:0ACP) => 1-octadecanoyl-sn-glycerol 3-phosphate + Acyl carrier protein in the cytosol. Glycerol-3-phosphate acyltransferase (C18:0) (EC 2.3.1.15), encoded by plsX.
- Glycerol 3-phosphate + Cis-octadec-11-enoyl-[acyl-carrier protein] (n-C18:1) => 1-octadec-11-enoyl-sn-glycerol 3-phosphate + Acyl carrier protein in the cytosol. Glycerol-3-phosphate acyltransferase (C18:1) (EC 2.3.1.15), encoded by plsX.
- Glycerol 3-phosphate + NAD+ <=> Dihydroxyacetone phosphate + H+ + NADH in the cytosol. Glycerol-3-phosphate dehydrogenase (NAD) (EC 1.1.1.94), encoded by WP_004508182.1 or WP_036092561.1.
- 2-Acyl-sn-glycero-3-phosphoethanolamine (n-C18:0) + H2O => Sn-Glycero-3-phosphoethanolamine + H+ + Octadecanoate (n-C18:0) in the cytosol. Lysophospholipase L2 (2-acylglycerophosphoethanolamine, n-C18:0) (EC 3.1.1.5), encoded by WP_004505732.1.
- Sn-Glycero-3-phosphoethanolamine + H2O => Ethanolamine + Glycerol 3-phosphate + H+ in the cytosol. Glycerophosphodiester phosphodiesterase (Glycerophosphoethanolamine) (EC 3.1.4.46), encoded by WP_004506768.1 or WP_004507002.1.
- 2-Acyl-sn-glycero-3-phosphoglycerol (n-C18:0) + ATP + Octadecanoate (n-C18:0) => AMP + Phosphatidylglycerol (dioctadecanoyl, n-C18:0) + Diphosphate in the cytosol. 2-acyl-glycerophospho-glycerol acyltransferase (n-C18:0), no gene assigned.
- H2O + Phosphatidylglycerophosphate (didodecanoyl, n-C12:0) => Phosphatidylglycerol (didodecanoyl, n-C12:0) + Phosphate in the periplasm. Phosphatidylglycerol phosphate phosphatase (periplasm, n-C14:0) (EC 3.1.3.27), no gene assigned.
- H2O + Phosphatidylglycerol (didodecanoyl, n-C12:0) => 1-Acyl-sn-glycero-3-phosphoglycerol (n-C12:0) + Dodecanoate (n-C12:0) + H+ in the periplasm. Phospholipase A2 (phosphatidylglycerol, n-C12:0) (periplasm), no gene assigned.
- 1-Acyl-sn-glycero-3-phosphoglycerol (n-C12:0) + H2O => Dodecanoate (n-C12:0) + Glycerophosphoglycerol + H+ in the periplasm. Lysophospholipase L1 (2-acylglycerophosphoglycerol, n-C12:0) (periplasm), encoded by WP_004505154.1.
- H2O + Phosphatidylglycerophosphate (ditetradecanoyl, n-C14:0) => Phosphatidylglycerol (ditetradecanoyl, n-C14:0) + Phosphate in the periplasm. Phosphatidylglycerol phosphate phosphatase (periplasm, n-C14:0), no gene assigned.
- H2O + Phosphatidylglycerol (ditetradecanoyl, n-C14:0) => 1-Acyl-sn-glycero-3-phosphoglycerol (n-C14:0) + H+ + Tetradecanoate (n-C14:0) in the periplasm. Phospholipase A2 (phosphatidylglycerol, n-C14:0) (periplasm), no gene assigned.
- 1-Acyl-sn-glycero-3-phosphoglycerol (n-C14:0) + H2O => Glycerophosphoglycerol + H+ + Tetradecanoate (n-C14:0) in the periplasm. Lysophospholipase L1 (2-acylglycerophosphoglycerol, n-C14:0) (periplasm), encoded by WP_004505154.1.
- H2O + Phosphatidylglycerophosphate (ditetradec-7-enoyl, n-C14:1) => Phosphatidylglycerol (ditetradec-7-enoyl, n-C14:1) + Phosphate in the periplasm. Phosphatidylglycerol phosphate phosphatase (periplasm, n-C14:1), no gene assigned.
- H2O + Phosphatidylglycerol (ditetradec-7-enoyl, n-C14:1) => 1-Acyl-sn-glycero-3-phosphoglycerol (n-C14:1) + H+ + Tetradecenoate (n-C14:1) in the periplasm. Phospholipase A2 (phosphatidylglycerol, n-C14:1) (periplasm), no gene assigned.
- 1-Acyl-sn-glycero-3-phosphoglycerol (n-C14:1) + H2O => Glycerophosphoglycerol + H+ + Tetradecenoate (n-C14:1) in the periplasm. Lysophospholipase L1 (2-acylglycerophosphoglycerol, n-C14:1) (periplasm), encoded by WP_004505154.1.
- H2O + Phosphatidylglycerophosphate (dihexadecanoyl, n-C16:0) => Phosphatidylglycerol (dihexadecanoyl, n-C16:0) + Phosphate in the periplasm. Phosphatidylglycerol phosphate phosphatase (periplasm, n-C16:0) (EC 3.1.3.27), no gene assigned.
- H2O + Phosphatidylglycerol (dihexadecanoyl, n-C16:0) => 1-Acyl-sn-glycero-3-phosphoglycerol (n-C16:0) + H+ + Hexadecanoate (n-C16:0) in the periplasm. Phospholipase A2 (phosphatidylglycerol, n-C16:0) (periplasm), no gene assigned.
- 1-Acyl-sn-glycero-3-phosphoglycerol (n-C16:0) + H2O => Glycerophosphoglycerol + H+ + Hexadecanoate (n-C16:0) in the periplasm. Lysophospholipase L1 (2-acylglycerophosphoglycerol, n-C16:0) (periplasm), encoded by WP_004505154.1.
- H2O + Phosphatidylglycerophosphate (dihexadec-9-enoyl, n-C16:1) => Phosphatidylglycerol (dihexadec-9-enoyl, n-C16:1) + Phosphate in the periplasm. Phosphatidylglycerol phosphate phosphatase (periplasm, n-C16:1) (EC 3.1.3.27), no gene assigned.
- H2O + Phosphatidylglycerol (dihexadec-9-enoyl, n-C16:1) => 2-Acyl-sn-glycero-3-phosphoglycerol (n-C16:1) + H+ + Hexadecenoate (n-C16:1) in the periplasm. Phospholipase A1 (phosphatidylglycerol, n-C16:1) (periplasm), no gene assigned.
- H2O + Phosphatidylglycerol (dihexadec-9-enoyl, n-C16:1) => 1-Acyl-sn-glycero-3-phosphoglycerol (n-C16:1) + H+ + Hexadecenoate (n-C16:1) in the periplasm. Phospholipase A2 (phosphatidylglycerol, n-C16:1) (periplasm), no gene assigned.
- 1-Acyl-sn-glycero-3-phosphoglycerol (n-C16:1) + H2O => Glycerophosphoglycerol + H+ + Hexadecenoate (n-C16:1) in the periplasm. Lysophospholipase L1 (2-acylglycerophosphoglycerol, n-C16:1) (periplasm), encoded by WP_004505154.1.
- H2O + Phosphatidylglycerophosphate (dioctadecanoyl, n-C18:0) => Phosphatidylglycerol (dioctadecanoyl, n-C18:0) + Phosphate in the periplasm. Phosphatidylglycerol phosphate phosphatase (periplasm, n-C18:0) (EC 3.1.3.27), no gene assigned.
- H2O + Phosphatidylglycerol (dioctadecanoyl, n-C18:0) => 2-Acyl-sn-glycero-3-phosphoglycerol (n-C18:0) + H+ + Octadecanoate (n-C18:0) in the periplasm. Phospholipase A1 (phosphatidylglycerol, n-C18:0) (periplasm), no gene assigned.
- H2O + Phosphatidylglycerol (dioctadecanoyl, n-C18:0) => 1-Acyl-sn-glycero-3-phosphoglycerol (n-C18:0) + H+ + Octadecanoate (n-C18:0) in the periplasm. Phospholipase A2 (phosphatidylglycerol, n-C18:0) (periplasm), no gene assigned.
- 1-Acyl-sn-glycero-3-phosphoglycerol (n-C18:0) + H2O => Glycerophosphoglycerol + H+ + Octadecanoate (n-C18:0) in the periplasm. Lysophospholipase L1 (2-acylglycerophosphoglycerol, n-C18:0) (periplasm), encoded by WP_004505154.1.
- H2O + Phosphatidylglycerophosphate (dioctadec-11-enoyl, n-C18:1) => Phosphatidylglycerol (dioctadec-11-enoyl, n-C18:1) + Phosphate in the periplasm. Phosphatidylglycerol phosphate phosphatase (periplasm, n-C18:1) (EC 3.1.3.27), no gene assigned.
- H2O + Phosphatidylglycerol (dioctadec-11-enoyl, n-C18:1) => 1-Acyl-sn-glycero-3-phosphoglycerol (n-C18:1) + H+ + Octadecenoate (n-C18:1) in the periplasm. Phospholipase A2 (phosphatidylglycerol, n-C18:1) (periplasm), no gene assigned.
- 1-Acyl-sn-glycero-3-phosphoglycerol (n-C18:1) + H2O => Glycerophosphoglycerol + H+ + Octadecenoate (n-C18:1) in the periplasm. Lysophospholipase L1 (2-acylglycerophosphoglycerol, n-C18:1) (periplasm), encoded by WP_004505154.1.
- H2O + Phosphatidylethanolamine (dioctadecanoyl, n-C18:0) => 2-Acyl-sn-glycero-3-phosphoethanolamine (n-C18:0) + H+ + Octadecanoate (n-C18:0) in the periplasm. Phospholipase A1 (phosphatidylethanolamine, n-C18:0) (periplasm) (EC 3.1.1.32), no gene assigned.
- H2O + 1,2-didodecanoyl-sn-glycerol 3-phosphate => 1-dodecanoyl-sn-glycerol 3-phosphate + Dodecanoate (n-C12:0) + H+ in the periplasm. Phospholipase A2 (phosphatidate, n-C12:0) (periplasm) (EC 3.1.1.4), no gene assigned.
- 1-dodecanoyl-sn-glycerol 3-phosphate + H2O => Dodecanoate (n-C12:0) + Glycerol 3-phosphate + H+ in the periplasm. Lysophospholipase L1 (2-acylglycerophosphotidate, n-C12:0) (periplasm) (EC 3.1.1.5), encoded by WP_004505154.1.
- H2O + 1,2-ditetradecanoyl-sn-glycerol 3-phosphate => 1-tetradecanoyl-sn-glycerol 3-phosphate + H+ + Tetradecanoate (n-C14:0) in the periplasm. Phospholipase A2 (phosphatidate, n-C14:0) (periplasm) (EC 3.1.1.4), no gene assigned.
- 1-tetradecanoyl-sn-glycerol 3-phosphate + H2O => Glycerol 3-phosphate + H+ + Tetradecanoate (n-C14:0) in the periplasm. Lysophospholipase L1 (2-acylglycerophosphotidate, n-C14:0) (periplasm) (EC 3.1.1.5), encoded by WP_004505154.1.
- H2O + 1,2-ditetradec-7-enoyl-sn-glycerol 3-phosphate => 1-tetradec-7-enoyl-sn-glycerol 3-phosphate + H+ + Tetradecenoate (n-C14:1) in the periplasm. Phospholipase A2 (phosphatidate, n-C14:1) (periplasm) (EC 3.1.1.4), no gene assigned.
- 1-tetradec-7-enoyl-sn-glycerol 3-phosphate + H2O => Glycerol 3-phosphate + H+ + Tetradecenoate (n-C14:1) in the periplasm. Lysophospholipase L1 (2-acylglycerophosphotidate, n-C14:1) (periplasm) (EC 3.1.1.5), encoded by WP_004505154.1.
- H2O + 1,2-dihexadecanoyl-sn-glycerol 3-phosphate => 1-hexadecanoyl-sn-glycerol 3-phosphate + H+ + Hexadecanoate (n-C16:0) in the periplasm. Phospholipase A2 (phosphatidate, n-C16:0) (periplasm) (EC 3.1.1.4), no gene assigned.
- 1-hexadecanoyl-sn-glycerol 3-phosphate + H2O => Glycerol 3-phosphate + H+ + Hexadecanoate (n-C16:0) in the periplasm. Lysophospholipase L1 (2-acylglycerophosphotidate, n-C16:0) (periplasm) (EC 3.1.1.5), encoded by WP_004505154.1.
- H2O + 1,2-dihexadec-9-enoyl-sn-glycerol 3-phosphate => 1-hexadec-9-enoyl-sn-glycerol 3-phosphate + H+ + Hexadecenoate (n-C16:1) in the periplasm. Phospholipase A2 (phosphatidate, n-C16:1) (periplasm), no gene assigned.
- 1-hexadec-9-enoyl-sn-glycerol 3-phosphate + H2O => Glycerol 3-phosphate + H+ + Hexadecenoate (n-C16:1) in the periplasm. Lysophospholipase L1 (2-acylglycerophosphotidate, n-C16:1) (periplasm), encoded by WP_004505154.1.
- H2O + 1,2-dioctadecanoyl-sn-glycerol 3-phosphate => 1-octadecanoyl-sn-glycerol 3-phosphate + H+ + Octadecanoate (n-C18:0) in the periplasm. Phospholipase A2 (phosphatidate, n-C18:0) (periplasm) (EC 3.1.1.4), no gene assigned.
- 1-octadecanoyl-sn-glycerol 3-phosphate + H2O => Glycerol 3-phosphate + H+ + Octadecanoate (n-C18:0) in the periplasm. Lysophospholipase L1 (2-acylglycerophosphotidate, n-C18:0) (periplasm) (EC 3.1.1.5), encoded by WP_004505154.1.
- H2O + 1,2-dioctadec-11-enoyl-sn-glycerol 3-phosphate => 1-octadec-11-enoyl-sn-glycerol 3-phosphate + H+ + Octadecenoate (n-C18:1) in the periplasm. Phospholipase A2 (phosphatidate, n-C18:1) (periplasm), no gene assigned.
- 1-octadec-11-enoyl-sn-glycerol 3-phosphate + H2O => Glycerol 3-phosphate + H+ + Octadecenoate (n-C18:1) in the periplasm. Lysophospholipase L1 (2-acylglycerophosphotidate, n-C18:1) (periplasm), encoded by WP_004505154.1.
- H2O + Phosphatidylethanolamine (didodecanoyl, n-C12:0) => 1-Acyl-sn-glycero-3-phosphoethanolamine (n-C12:0) + Dodecanoate (n-C12:0) + H+ in the periplasm. Phospholipase A2 (phosphatidylethanolamine, n-C12:0) (periplasm), no gene assigned.
- 1-Acyl-sn-glycero-3-phosphoethanolamine (n-C12:0) + H2O => Dodecanoate (n-C12:0) + Sn-Glycero-3-phosphoethanolamine + H+ in the periplasm. Lysophospholipase L1 (2-acylglycerophosphoethanolamine, n-C12:0) (periplasm), encoded by WP_004505154.1.
- H2O + Phosphatidylethanolamine (ditetradecanoyl, n-C14:0) => 1-Acyl-sn-glycero-3-phosphoethanolamine (n-C14:0) + H+ + Tetradecanoate (n-C14:0) in the periplasm. Phospholipase A2 (phosphatidylethanolamine, n-C14:0) (periplasm), no gene assigned.
- 1-Acyl-sn-glycero-3-phosphoethanolamine (n-C14:0) + H2O => Sn-Glycero-3-phosphoethanolamine + H+ + Tetradecanoate (n-C14:0) in the periplasm. Lysophospholipase L1 (2-acylglycerophosphoethanolamine, n-C14:0) (periplasm), encoded by WP_004505154.1.
- H2O + Phosphatidylethanolamine (ditetradec-7-enoyl, n-C14:1) => 1-Acyl-sn-glycero-3-phosphoethanolamine (n-C14:1) + H+ + Tetradecenoate (n-C14:1) in the periplasm. Phospholipase A2 (phosphatidylethanolamine, n-C14:1) (periplasm), no gene assigned.
- 1-Acyl-sn-glycero-3-phosphoethanolamine (n-C14:1) + H2O => Sn-Glycero-3-phosphoethanolamine + H+ + Tetradecenoate (n-C14:1) in the periplasm. Lysophospholipase L1 (2-acylglycerophosphoethanolamine, n-C14:1) (periplasm), encoded by WP_004505154.1.
- H2O + Phosphatidylethanolamine (dihexadecanoyl, n-C16:0) => 1-Acyl-sn-glycero-3-phosphoethanolamine (n-C16:0) + H+ + Hexadecanoate (n-C16:0) in the periplasm. Phospholipase A2 (phosphatidylethanolamine, n-C16:0) (periplasm), no gene assigned.
- 1-Acyl-sn-glycero-3-phosphoethanolamine (n-C16:0) + H2O => Sn-Glycero-3-phosphoethanolamine + H+ + Hexadecanoate (n-C16:0) in the periplasm. Lysophospholipase L1 (2-acylglycerophosphoethanolamine, n-C16:0) (periplasm), encoded by WP_004505154.1.
- H2O + Phosphatidylethanolamine (dihexadec-9enoyl, n-C16:1) => 1-Acyl-sn-glycero-3-phosphoethanolamine (n-C16:1) + H+ + Hexadecenoate (n-C16:1) in the periplasm. Phospholipase A2 (phosphatidylethanolamine, n-C16:1) (periplasm), no gene assigned.
- 1-Acyl-sn-glycero-3-phosphoethanolamine (n-C16:1) + H2O => Sn-Glycero-3-phosphoethanolamine + H+ + Hexadecenoate (n-C16:1) in the periplasm. Lysophospholipase L1 (2-acylglycerophosphoethanolamine, n-C16:1) (periplasm), encoded by WP_004505154.1.
- H2O + Phosphatidylethanolamine (dioctadec-11-enoyl, n-C18:1) => 1-Acyl-sn-glycero-3-phosphoethanolamine (n-C18:1) + H+ + Octadecenoate (n-C18:1) in the periplasm. Phospholipase A2 (phosphatidylethanolamine, n-C18:1) (periplasm), no gene assigned.
- 1-Acyl-sn-glycero-3-phosphoethanolamine (n-C18:1) + H2O => Sn-Glycero-3-phosphoethanolamine + H+ + Octadecenoate (n-C18:1) in the periplasm. Lysophospholipase L1 (2-acylglycerophosphoethanolamine, n-C18:1) (periplasm), encoded by WP_004505154.1.

Genes: plsX, WP_004505709.1, WP_004508009.1, WP_036092365.1, WP_004505180.1, WP_002748226.1, WP_004507799.1, WP_004508182.1, WP_036092561.1, WP_004506768.1, WP_004507002.1, WP_004505154.1, WP_004505732.1, WP_004504765.1, WP_004506058.1, WP_036092090.1, WP_004505165.1